Pathway: Taurine and hypotaurine metabolism - Streptomyces nigra
KEGG pathway snz00430
Organism: Streptomyces nigra (Prokaryotes > Bacteria > Actinomycetota > Streptomyces)
Genes are placed on KEGG's reference pathway by orthology. The organism may not use every step.
Class: Metabolism > Metabolism of other amino acids

[Phosphate acetyltransferase-acetate kinase pathway, acetyl-CoA => acetate (module M00579, complete in this genome)]
Step 1: Acetyl-CoA <=> Acetyl phosphate. Acetyl-CoA + Orthophosphate <=> CoA + Acetyl phosphate (R00230, EC 2.3.1.8). Catalysed by phosphate acetyltransferase: DC008_24320.
Step 2: Acetyl phosphate <=> Acetate. ATP + Acetate <=> ADP + Acetyl phosphate (R00315, EC 2.7.2.1). Catalysed by acetate kinase: DC008_24315.

[Further reactions]
- L-Cysteate => Taurine. L-Cysteate <=> Taurine + CO2 (R01682, EC 4.1.1.15). Catalysed by glutamate decarboxylase: DC008_19330.
- 2-Oxoglutarate + Taurine => L-Glutamate + Sulfoacetaldehyde. Taurine + 2-Oxoglutarate <=> Sulfoacetaldehyde + L-Glutamate (R01684, EC 2.6.1.55). Catalysed by taurine---2-oxoglutarate transaminase: DC008_18700.
- L-Glutamate => 2-Oxoglutarate. L-Glutamate + NAD+ + H2O <=> 2-Oxoglutarate + Ammonia + NADH + H+ (R00243, EC 1.4.1.2). Catalysed by glutamate dehydrogenase: DC008_13450.
- Taurine => 5-L-Glutamyl-taurine. (5-L-Glutamyl)-peptide + Taurine <=> Peptide + 5-L-Glutamyl-taurine (R01687, EC 2.3.2.2). Catalysed by gamma-glutamyltranspeptidase / glutathione hydrolase: DC008_26545, ggt (DC008_28185), DC008_28285.
- L-Alanine <=> Pyruvate. L-Alanine + NAD+ + H2O <=> Pyruvate + Ammonia + NADH + H+ (R00396, EC 1.4.1.1). Catalysed by alanine dehydrogenase: ald (DC008_07030).
- 3-Sulfino-L-alanine => Hypotaurine. 3-Sulfino-L-alanine <=> Hypotaurine + CO2 (R02466, EC 4.1.1.15). Catalysed by glutamate decarboxylase: DC008_19330.

[Compounds on the reference map, across all species]
Pyruvate; Acetyl-CoA; L-Glutamate; 2-Oxoglutarate; Acetate; L-Alanine; Acetaldehyde; Sulfite; L-Cysteine; Acetyl phosphate; Taurine; L-Cysteate; Hypotaurine; Sulfoacetaldehyde; 3-Sulfino-L-alanine; Cysteamine; Taurocyamine; N-Phosphotaurocyamine; Taurocholate; 2-Hydroxyethanesulfonate; 5-L-Glutamyl-taurine; Aminoacetaldehyde; Sulfoacetate; Sulfoacetyl-CoA

[Modules complete in this genome]
- Phosphate acetyltransferase-acetate kinase pathway, acetyl-CoA => acetate (M00579)

[Related pathways]
- Cysteine and methionine metabolism; Cyanoamino acid metabolism; Glutathione metabolism; Pyruvate metabolism; Sulfur metabolism
